Pathway: Glyoxylate and dicarboxylate metabolism - Gordonia polyisoprenivorans
KEGG pathway gpo00630
Organism: Gordonia polyisoprenivorans (Prokaryotes > Bacteria > Actinomycetota > Gordonia)
Genes are placed on KEGG's reference pathway by orthology. The organism may not use every step.
Class: Metabolism > Carbohydrate metabolism

Glyoxylate cycle (module M00012, complete in this genome)
Step 1: Acetyl-CoA + Oxaloacetate <=> Citrate. Citrate + CoA <=> Acetyl-CoA + H2O + Oxaloacetate (R00351, EC 2.3.3.1, 2.3.3.5). Catalysed by citrate synthase: GPOL_c04680, GPOL_c04690, gltA (GPOL_c39230), citA (GPOL_c39340), prpC (GPOL_c17040).
Step 2: Citrate <=> cis-Aconitate. Citrate <=> cis-Aconitate + H2O (R01325, EC 4.2.1.3). Catalysed by aconitate hydratase: acn (GPOL_c23340).
Step 3: cis-Aconitate <=> Isocitrate. Isocitrate <=> cis-Aconitate + H2O (R01900, EC 4.2.1.3). Catalysed by aconitate hydratase: acn.
Step 4: Isocitrate => Glyoxylate. Isocitrate <=> Succinate + Glyoxylate (R00479, EC 4.1.3.1). Catalysed by isocitrate/methylisocitrate lyase: aceA (GPOL_c09380).
Step 5: Acetyl-CoA + Glyoxylate <=> (S)-Malate. (S)-Malate + CoA <=> Acetyl-CoA + H2O + Glyoxylate (R00472, EC 2.3.3.9). Catalysed by malate synthase: glcB (GPOL_174p00800).
Step 6: (S)-Malate <=> Oxaloacetate. (S)-Malate + NAD+ <=> Oxaloacetate + NADH + H+ (R00342, EC 1.1.1.37). Catalysed by malate dehydrogenase: mdh (GPOL_174p00680).

Propanoyl-CoA metabolism, propanoyl-CoA => succinyl-CoA (module M00741, complete in this genome)
Step 1: Propanoyl-CoA => (S)-Methylmalonyl-CoA. ATP + Propanoyl-CoA + HCO3- <=> ADP + Orthophosphate + (S)-Methylmalonyl-CoA (R01859, EC 6.4.1.3). Catalysed by acetyl-CoA/propionyl-CoA/long-chain acyl-CoA carboxylase, biotin carboxylase, biotin carboxyl carrier protein: GPOL_c17230; acetyl-CoA/propionyl-CoA carboxylase carboxyl transferase subunit: accD6 (GPOL_c28880); propionyl-CoA/long-chain acyl-CoA carboxylase carboxyl transferase subunit: GPOL_c17300; acyl-CoA carboxylase epsilon subunit: GPOL_c17290.
Step 2: (S)-Methylmalonyl-CoA => (R)-Methylmalonyl-CoA. (R)-Methylmalonyl-CoA <=> (S)-Methylmalonyl-CoA (R02765, EC 5.1.99.1). Catalysed by methylmalonyl-CoA/ethylmalonyl-CoA epimerase: GPOL_c18400.
Step 3: (R)-Methylmalonyl-CoA <=> Succinyl-CoA (R00833, EC 5.4.99.2). Catalysed by methylmalonyl-CoA mutase: mutA (GPOL_c23510), mutB (GPOL_c23520).

Further reactions
* Acetyl-CoA => Acetoacetyl-CoA. 2 Acetyl-CoA <=> CoA + Acetoacetyl-CoA (R00238, EC 2.3.1.9). Catalysed by acetyl-CoA C-acetyltransferase: GPOL_c05460, fadI (GPOL_c05990), fadA1 (GPOL_c14950), thlA1 (GPOL_c18410), thlA3 (GPOL_c38960), thlA4 (GPOL_c40330), GPOL_c42790, GPOL_c45480.
* (2S)-Ethylmalonyl-CoA <=> (2R)-Ethylmalonyl-CoA (R09979, EC 5.1.99.1). Catalysed by methylmalonyl-CoA/ethylmalonyl-CoA epimerase: GPOL_c18400.
* 2-Phosphoglycolate => Glycolate. 2-Phosphoglycolate + H2O <=> Glycolate + Orthophosphate (R01334, EC 3.1.3.18). Catalysed by phosphoglycolate phosphatase: GPOL_c28580.
* Glycolate + Oxygen <=> Glyoxylate + Hydrogen peroxide (R00475, EC 1.1.3.15). Catalysed by glycolate dehydrogenase FAD-linked subunit: GPOL_c37840, GPOL_c45490.
* Hydrogen peroxide => Oxygen. 2 Hydrogen peroxide <=> Oxygen + 2 H2O (R00009, EC 1.11.1.6). Catalysed by catalase: katA (GPOL_c46020).
* Glyoxylate + L-Glutamate => 2-Oxoglutarate + Glycine. Glycine + 2-Oxoglutarate <=> Glyoxylate + L-Glutamate (R00372, EC 2.6.1.-). Catalysed by 2-aminoadipate transaminase: lysN (GPOL_c32350), GPOL_c44050.
* Glyoxylate => Glycine. L-Alanine + Glyoxylate <=> Pyruvate + Glycine (R00369, EC 2.6.1.-). Catalysed by 2-aminoadipate transaminase: lysN, GPOL_c44050.
* Glycine => L-Serine. 5,10-Methylenetetrahydrofolate + Glycine + H2O <=> Tetrahydrofolate + L-Serine (R00945, EC 2.1.2.1). Catalysed by glycine hydroxymethyltransferase: glyA1 (GPOL_c15480), glyA2 (GPOL_c18010).
* Glycine => Ammonia. Glycine + Tetrahydrofolate + NAD+ <=> 5,10-Methylenetetrahydrofolate + Ammonia + CO2 + NADH + H+ (R01221, EC 1.4.1.27). Catalysed by glycine cleavage system P protein (glycine dehydrogenase): GPOL_174p00780; dihydrolipoyl dehydrogenase: GPOL_c09230; glycine cleavage system T protein (aminomethyltransferase): gcvT (GPOL_c28310); glycine cleavage system H protein: GPOL_174p00720.
* Formate <=> CO2. Formate + NAD+ <=> H+ + CO2 + NADH (R00519, EC 1.17.1.9). Catalysed by formate dehydrogenase major subunit: GPOL_c09920, GPOL_c09930; formate dehydrogenase iron-sulfur subunit: GPOL_c09910.
* 2-Oxoglutarate + Glyoxylate => 2-Hydroxy-3-oxoadipate. 2-Hydroxy-3-oxoadipate + CO2 <=> 2-Oxoglutarate + Glyoxylate (R00474, EC 2.2.1.5). Catalysed by multifunctional 2-oxoglutarate metabolism enzyme: sucA (GPOL_c17750).
* Glycolate => Glyoxylate. Glycolate + Acceptor <=> Glyoxylate + Reduced acceptor (R00476, EC 1.1.99.14). Catalysed by glycolate dehydrogenase FAD-linked subunit: GPOL_c37840, GPOL_c45490.
* L-Glutamate => L-Glutamine. ATP + L-Glutamate + Ammonia <=> ADP + Orthophosphate + L-Glutamine (R00253, EC 6.3.1.2). Catalysed by glutamine synthetase: GPOL_c00460, glnA1 (GPOL_c28410), glnA2 (GPOL_c28480), glnN (GPOL_c38720).
* Hydroxypyruvate <=> 2-Hydroxy-3-oxopropanoate (R01394, EC 5.3.1.22). Catalysed by hydroxypyruvate isomerase: GPOL_c01140.
* D-Glycerate <=> 2-Hydroxy-3-oxopropanoate. D-Glycerate + NAD+ <=> 2-Hydroxy-3-oxopropanoate + NADH + H+ (R01745, EC 1.1.1.60). Catalysed by 2-hydroxy-3-oxopropionate reductase: GPOL_c01150.
* D-Glycerate <=> 2-Hydroxy-3-oxopropanoate. D-Glycerate + NADP+ <=> 2-Hydroxy-3-oxopropanoate + NADPH + H+ (R01747, EC 1.1.1.60). Catalysed by 2-hydroxy-3-oxopropionate reductase: GPOL_c01150.
* D-Glycerate => 2-Phospho-D-glycerate. D-Glycerate + ATP <=> 2-Phospho-D-glycerate + ADP (R08572, EC 2.7.1.165). Catalysed by glycerate 2-kinase: glxK (GPOL_c28250).
* Acetate => Acetyl-CoA. ATP + Acetate + CoA <=> AMP + Diphosphate + Acetyl-CoA (R00235, EC 6.2.1.1). Catalysed by acetyl-CoA synthetase: acsA1 (GPOL_c02530), acsA2 (GPOL_c07410), GPOL_c41810.
* N-Formylderivatives => Formate. Formamide + H2O <=> Formate + Ammonia (R00524, EC 3.5.1.49). Catalysed by formamidase: fmdA (GPOL_c17640).
* N-Formylderivatives => Formate. 10-Formyltetrahydrofolate + H2O <=> Formate + Tetrahydrofolate (R00944, EC 3.5.1.10). Catalysed by formyltetrahydrofolate deformylase: purU1 (GPOL_c02710), purU2 (GPOL_c09700).

Compounds on the reference map, across all species
Oxygen; CO2; Ammonia; Pyruvate; Acetyl-CoA; L-Glutamate; 2-Oxoglutarate; Hydrogen peroxide; Acetate; Oxaloacetate; Glycine; Succinate; Glyoxylate; L-Aspartate; Formate; L-Glutamine; L-Serine; Succinyl-CoA; Propanoyl-CoA; Glycerone phosphate; Butanoyl-CoA; (S)-Malate; Citrate; Glycolate; Hydroxypyruvate; 3-Phospho-D-glycerate; Oxalate; D-Glycerate; Glycolaldehyde; Isocitrate; Oxalyl-CoA; Acetoacetyl-CoA; cis-Aconitate; meso-Tartaric acid; 2-Phospho-D-glycerate; (S)-Methylmalonyl-CoA; Formyl-CoA; Crotonoyl-CoA; Pentanoyl-CoA; (R,R)-Tartaric acid; Dihydroxyfumarate; 2-Phosphoglycolate; 4-Hydroxy-2-oxoglutarate; 2-Hydroxy-3-oxopropanoate; D-Ribulose 1,5-bisphosphate; (R)-Methylmalonyl-CoA; Ethylene glycol; Mesaconate; 3-Ethylmalate; 3-Oxalomalate; 3-Propylmalate; Formyl phosphate; 2-Hydroxy-3-oxoadipate; 2-Hydroxy-3-oxosuccinate; trans-2,3-Epoxysuccinate; (R)-3-Hydroxybutanoyl-CoA; L-threo-3-Methylaspartate; L-Malyl-CoA; Iminoaspartate; L-erythro-3-Methylmalyl-CoA; 2-Methylfumaryl-CoA; N-Formylderivatives; (2S)-Ethylmalonyl-CoA; (2S)-Methylsuccinyl-CoA; D-erythro-3-Hydroxyaspartate; (2R)-Ethylmalonyl-CoA; D-Ribulose 1-phosphate

Modules complete in this genome
* Glyoxylate cycle (M00012)
* Propanoyl-CoA metabolism, propanoyl-CoA => succinyl-CoA (M00741)
* Glycine cleavage system (M00621)

Related pathways
* Glycolysis / Gluconeogenesis; Citrate cycle (TCA cycle); Pentose phosphate pathway; Ascorbate and aldarate metabolism; Fatty acid degradation; Purine metabolism; Alanine, aspartate and glutamate metabolism; Glycine, serine and threonine metabolism; Cysteine and methionine metabolism; Pyruvate metabolism; Carbon fixation by Calvin cycle; Vitamin B6 metabolism; Nitrogen metabolism
